# Cell cycle organisation > cytokinesis > preprophase microtubule organization > TON1-TRM-PP2A (TTP) preprophase band formation complex > catalytic component PP2A-phosphatase

Organism: Punica granatum
Source: MapMan bin assignment (PLAZA 5.0)

Genes assigned to this bin (4):
- PGR102G2385
- PGR119G1242
- PGR119G2202
- PGR142G1208

Identifier: 13.4.1.2.3
Parent bin: Cell cycle organisation > cytokinesis > preprophase microtubule organization > TON1-TRM-PP2A (TTP) preprophase band formation complex
